Organism: Ananas comosus
Source: PineappleCyc enzyme list, placed on PMN pathways by enzyme name (computationally predicted pathway/genome database)

Steps:
1. 3-dehydroquinate => H2O + 3-dehydroshikimate (EC 4.2.1.10)
   no enzyme is linked to this step in the database
2. H+ + 3-dehydroshikimate + NADPH => shikimate + NADP+ (EC 1.1.1.25)
   enzyme: shikimate dehydrogenase, encoded by Aco007297
3. shikimate + ATP => H+ + shikimate 3-phosphate + ADP (EC 2.7.1.71)
   enzyme: shikimate kinase, encoded by Aco004125, Aco001151, Aco002852, Aco029719
4. shikimate 3-phosphate + phosphoenolpyruvate => 5-enolpyruvoyl-shikimate 3-phosphate + phosphate (EC 2.5.1.19)
   enzyme: 3-phosphoshikimate 1-carboxyvinyltransferase, encoded by Aco023613, Aco010112
5. 5-enolpyruvoyl-shikimate 3-phosphate => phosphate + chorismate (EC 4.2.3.5)
   enzyme: chorismate synthase, encoded by Aco017757

Genes (8): Aco007297, Aco004125, Aco001151, Aco002852, Aco029719, Aco023613, Aco010112, Aco017757

The pathway described above is: chorismate biosynthesis from 3-dehydroquinate

Identifier: PWY-6163
Pathway class: Chorismate Biosynthesis
Part of: chorismate biosynthesis I
Linked pathways: 3-dehydroquinate -> 3-dehydroquinate biosynthesis I
Evidence in the reference record: experimental

Summary (from the reference record of this pathway):
Background In this pathway chorismate is synthesized from 3-dehydroquinate. The pathway is found in prokaryotes (both bacteria and archaea) and several eukaryotes, including ascomycete fungi, apicomplexans, plants and algae [PMID 16963634]. However, it's starting point, 3-dehydroquinate, can be synthesized in different routes. In most microorganisms it is synthesized from D-erythrose 4-phosphate (see 3-dehydroquinate biosynthesis I), but the methanogens of the Euryarchaeota phylum utilize an alternative route [PMID 15182204] (see 3-dehydroquinate biosynthesis II (archaea)). Chorismate is an intermediate in the synthesis of the three aromatic amino acids: L-phenylalanine, L-tyrosine and L-tryptophan. These amino acids serve as substrates in other pathways for secondary metabolites such as alkaloids, flavonoids, lignin, coumarin, indole derivatives and other phenolic compounds [PMID 22296303]. Shikimate is an important intermediate in the chorismate biosynthetic pathway. It was first isolated from Japanese star anise. Shikimate is used for the production of some antiviral drugs used to halt the spread of the flu virus, but as a biosynthetic intermediate, it is usually not found in high concentrations in organisms. Shikimate can be easily harvested from the needles of several species of pine trees, and biosynthetic pathways in Escherichia coli have been enhanced to obtain sufficient amounts of the metabolite for commercial use. About this Pathway 3-deoxy-d-arabino-heptulosonate 7-phosphate synthase (DAHP synthase) catalyzes the condensation of phosphoenolpyruvate and D-erythrose 4-phosphate to form 3-deoxy-D-arabino-heptulosonate 7-phosphate (DAHP). It is a crucial enzyme that controls flux through the chorismate pathway in plants [PMID 22296303]. Three different isoforms of the enzyme encoded by aroF, aroG and aroH are expressed in Escherichia coli and these enzymes are subject to feedback inhibition by the aromatic amino acids produced [PMID 4884590]. 3-dehydroquinate synthase catalyzes the transformation of DAHP to 3-dehydroquinate (DHQ). While this reaction requires NAD as a cofactor, there is no net use of NAD as the reaction regenerates it. 3-dehydroquinate dehydratase hydrolyzes DHQ to 3-dehydroshikimate which is subsequently reduced to shikimate by shikimate dehydrogenase. Shikimate kinase catalyzes the fifth reaction in chorismate biosynthesis. The kinase forms a complex with the bifunctional DAHP synthase-chorismate mutase enzyme. The complex may serve as a regulatory unit [PMID 170268]. 5-enolpyruvoylshikimate-3-phosphate synthase catalyzes the penultimate step in chorismate biosynthesis. The synthase is activated by ammonium ions and exhibits allosteric behavior. Glyphosate (N-phosphonomethyl glycine) acts as a competitive inhibitor with respect to PEP and as a partial uncompetitive inhibitor with respect to shikimate 3-P [PMID 3111378, 7744055, 7589547]. Chorismate synthase acts in the shikimate pathway. It catalyses the conversion of 5-enolpyruvylshikimate 3-phosphate into chorismate, the key branch-point intermediate in aromatic biosynthesis.
